Pathway: Valine, leucine and isoleucine biosynthesis - Flavobacterium pectinovorum
KEGG pathway fpec00290
Organism: Flavobacterium pectinovorum (Prokaryotes > Bacteria > Bacteroidota > Flavobacterium)
Genes are placed on KEGG's reference pathway by orthology. The organism may not use every step.
Class: Metabolism > Amino acid metabolism

## Isoleucine biosynthesis, pyruvate => 2-oxobutanoate (module M00535, complete in this genome)
Step 1: Pyruvate => (R)-2-Methylmalate. Acetyl-CoA + Pyruvate + H2O <=> (R)-2-Methylmalate + CoA (R07399, EC 2.3.3.21). Catalysed by (R)-citramalate synthase: Q1W71_18785.
Step 2: (R)-2-Methylmalate => 2-Methylmaleate. (R)-2-Methylmalate <=> 2-Methylmaleate + H2O (R03896, EC 4.2.1.35). Catalysed by 3-isopropylmalate/(R)-2-methylmalate dehydratase large subunit: leuC (Q1W71_18800); 3-isopropylmalate/(R)-2-methylmalate dehydratase small subunit: leuD (Q1W71_18790).
Step 3: 2-Methylmaleate => D-erythro-3-Methylmalate. 2-Methylmaleate + H2O <=> D-erythro-3-Methylmalate (R03898, EC 4.2.1.35). Catalysed by 3-isopropylmalate/(R)-2-methylmalate dehydratase large subunit: leuC; 3-isopropylmalate/(R)-2-methylmalate dehydratase small subunit: leuD.
Step 4: D-erythro-3-Methylmalate => 2-Oxobutanoate. 2-Oxobutanoate + CO2 + NADH + H+ <=> D-erythro-3-Methylmalate + NAD+ (R00994, EC 1.1.1.85). Catalysed by 3-isopropylmalate dehydrogenase: leuB (Q1W71_04660), leuB (Q1W71_18770).

## Leucine biosynthesis, 2-oxoisovalerate => 2-oxoisocaproate (module M00432, complete in this genome)
Step 1: 3-Methyl-2-oxobutanoic acid + Acetyl-CoA => alpha-Isopropylmalate. alpha-Isopropylmalate + CoA <=> Acetyl-CoA + 3-Methyl-2-oxobutanoic acid + H2O (R01213, EC 2.3.3.13). Catalysed by 2-isopropylmalate synthase: Q1W71_04655.
Step 2: alpha-Isopropylmalate <=> (2R,3S)-3-Isopropylmalate. alpha-Isopropylmalate <=> 2-Isopropylmaleate + H2O (R03968, EC 4.2.1.33). Catalysed by 3-isopropylmalate/(R)-2-methylmalate dehydratase large subunit: leuC; 3-isopropylmalate/(R)-2-methylmalate dehydratase small subunit: leuD. Then: (2R,3S)-3-Isopropylmalate <=> 2-Isopropylmaleate + H2O (R04001, EC 4.2.1.33). Catalysed by 3-isopropylmalate/(R)-2-methylmalate dehydratase large subunit: leuC; 3-isopropylmalate/(R)-2-methylmalate dehydratase small subunit: leuD.
Step 3: (2R,3S)-3-Isopropylmalate => 4-Methyl-2-oxopentanoate. (2R,3S)-3-Isopropylmalate + NAD+ <=> (2S)-2-Isopropyl-3-oxosuccinate + NADH + H+ (R04426, EC 1.1.1.85). Catalysed by 3-isopropylmalate dehydrogenase: leuB. Then: 4-Methyl-2-oxopentanoate + CO2 <=> (2S)-2-Isopropyl-3-oxosuccinate (R01652). Non-enzymatic.

## Valine/isoleucine biosynthesis, pyruvate => valine / 2-oxobutanoate => isoleucine (module M00019, partly present)
Step 1: Pyruvate => (S)-2-Acetolactate. (S)-2-Acetolactate + CO2 <=> 2 Pyruvate (R00226, EC 2.2.1.6). Catalysed by acetolactate synthase I/II/III large subunit: ilvB (Q1W71_04670); acetolactate synthase I/III small subunit: ilvN (Q1W71_04675).
Step 2: (S)-2-Acetolactate <=> 3-Hydroxy-3-methyl-2-oxobutanoic acid (R05071, EC 1.1.1.86). Catalysed by ketol-acid reductoisomerase: ilvC (Q1W71_04680).
Step 3: 3-Hydroxy-3-methyl-2-oxobutanoic acid <=> (R)-2,3-Dihydroxy-3-methylbutanoate. (R)-2,3-Dihydroxy-3-methylbutanoate + NADP+ <=> 3-Hydroxy-3-methyl-2-oxobutanoic acid + NADPH + H+ (R04440, EC 1.1.1.86). Catalysed by ketol-acid reductoisomerase: ilvC.
Alternative to steps 2-3: (S)-2-Acetolactate => (R)-2,3-Dihydroxy-3-methylbutanoate. (R)-2,3-Dihydroxy-3-methylbutanoate + NADP+ <=> (S)-2-Acetolactate + NADPH + H+ (R04439, EC 1.1.1.86). Catalysed by ketol-acid reductoisomerase: ilvC.
Step 4: (R)-2,3-Dihydroxy-3-methylbutanoate => 3-Methyl-2-oxobutanoic acid. Reaction R04441. No gene is listed for this step.
Step 5: 3-Methyl-2-oxobutanoic acid => L-Valine. L-Valine + 2-Oxoglutarate <=> 3-Methyl-2-oxobutanoic acid + L-Glutamate (R01214, EC 2.6.1.42). Catalysed by branched-chain amino acid aminotransferase: Q1W71_09950, Q1W71_12675.
Step 6: New starting compound: 2-Oxobutanoate => (S)-2-Aceto-2-hydroxybutanoate. Pyruvate + 2-Oxobutanoate <=> (S)-2-Aceto-2-hydroxybutanoate + CO2 (R08648, EC 2.2.1.6). Catalysed by acetolactate synthase I/II/III large subunit: ilvB; acetolactate synthase I/III small subunit: ilvN.
Step 7: (S)-2-Aceto-2-hydroxybutanoate <=> (R)-3-Hydroxy-3-methyl-2-oxopentanoate (R05069, EC 1.1.1.86). Catalysed by ketol-acid reductoisomerase: ilvC.
Step 8: (R)-3-Hydroxy-3-methyl-2-oxopentanoate <=> (R)-2,3-Dihydroxy-3-methylpentanoate. (R)-2,3-Dihydroxy-3-methylpentanoate + NADP+ <=> (R)-3-Hydroxy-3-methyl-2-oxopentanoate + NADPH + H+ (R05068, EC 1.1.1.86). Catalysed by ketol-acid reductoisomerase: ilvC.
Step 9: (R)-2,3-Dihydroxy-3-methylpentanoate => (S)-3-Methyl-2-oxopentanoic acid. Reaction R05070. No gene is listed for this step.
Step 10: (S)-3-Methyl-2-oxopentanoic acid => L-Isoleucine. L-Isoleucine + 2-Oxoglutarate <=> (S)-3-Methyl-2-oxopentanoic acid + L-Glutamate (R02199, EC 2.6.1.42). Catalysed by branched-chain amino acid aminotransferase: Q1W71_09950, Q1W71_12675.

## Further reactions
L-Threonine => 2-Oxobutanoate. L-Threonine <=> 2-Oxobutanoate + Ammonia (R00996, EC 4.3.1.19). Catalysed by threonine dehydratase: ilvA (Q1W71_22230).
3-Methyl-2-oxobutanoic acid => L-Valine. L-Valine + H2O + NAD+ <=> 3-Methyl-2-oxobutanoic acid + Ammonia + NADH + H+ (R01434, EC 1.4.1.9). Catalysed by leucine dehydrogenase: Q1W71_23975.
(S)-3-Methyl-2-oxopentanoic acid => L-Isoleucine. L-Isoleucine + NAD+ + H2O <=> (S)-3-Methyl-2-oxopentanoic acid + Ammonia + NADH + H+ (R02196, EC 1.4.1.9). Catalysed by leucine dehydrogenase: Q1W71_23975.
L-Leucine <=> 4-Methyl-2-oxopentanoate. L-Leucine + H2O + NAD+ <=> 4-Methyl-2-oxopentanoate + Ammonia + NADH + H+ (R01088, EC 1.4.1.9). Catalysed by leucine dehydrogenase: Q1W71_23975.
L-Leucine <=> 4-Methyl-2-oxopentanoate. L-Leucine + 2-Oxoglutarate <=> 4-Methyl-2-oxopentanoate + L-Glutamate (R01090, EC 2.6.1.42). Catalysed by branched-chain amino acid aminotransferase: Q1W71_09950, Q1W71_12675.

## Modules complete in this genome
Isoleucine biosynthesis, pyruvate => 2-oxobutanoate (M00535)
Leucine biosynthesis, 2-oxoisovalerate => 2-oxoisocaproate (M00432)
